Protein pupylation in Amycolatopsis coloradensis

Class: Protein modification. Proteins placed by automatic annotation (unreviewed entries).

Other members. Genes: pafA (BS329_34385, A0A1R0KGS9)
